Organism: Pedobacter polaris. Proteins placed by automatic annotation (unreviewed entries).

Member: 3-hydroxyacyl-CoA dehydrogenase (EC 1.1.1.35). Genes: FA048_06265 (A0A4U1CV97)
  a (3S)-3-hydroxyacyl-CoA + NAD(+) = a 3-oxoacyl-CoA + NADH + H(+) [RHEA:22432]

Pathway: fatty acid beta-oxidation (lipid metabolism) in Pedobacter polaris.
